A KEGG organism pathway
Organism: Allomuricauda ruestringensis (Prokaryotes > Bacteria > Bacteroidota > Flagellimonas)
Derived from the reference map by orthology, which does not show that the pathway is active here.

[Reaction sequence 1]
1. D-Glucose 1-phosphate => dTDP-glucose. dTTP + D-Glucose 1-phosphate <=> Diphosphate + dTDP-glucose (R02328, EC 2.7.7.24). Catalysed by glucose-1-phosphate thymidylyltransferase: Murru_1356, Murru_1401, Murru_2109.
2. dTDP-glucose => dTDP-4-oxo-6-deoxy-D-glucose. dTDP-glucose <=> dTDP-4-oxo-6-deoxy-D-glucose + H2O (R06513, EC 4.2.1.46). Catalysed by dTDP-glucose 4,6-dehydratase: Murru_1355, Murru_1373.
3. dTDP-4-oxo-6-deoxy-D-glucose <=> dTDP-4-dehydro-beta-L-rhamnose (R06514, EC 5.1.3.13). Catalysed by dTDP-4-dehydrorhamnose 3,5-epimerase: Murru_1357.
4. dTDP-4-dehydro-beta-L-rhamnose => dTDP-L-rhamnose. dTDP-L-rhamnose + NADP+ <=> dTDP-4-dehydro-beta-L-rhamnose + NADPH + H+ (R02777, EC 1.1.1.133). Catalysed by dTDP-4-dehydrorhamnose reductase: Murru_1354.

[Compounds on the reference map, across all species]
D-Glucose 1-phosphate; dTDP-4-dehydro-beta-L-rhamnose; dTDP-glucose; dTDP-6-deoxy-beta-L-talose; dTDP-L-rhamnose; dTDP-4-amino-4,6-dideoxy-D-glucose; dTDP-D-glucuronate; dTDP-3,4-dioxo-2,6-dideoxy-D-glucose; dTDP-D-fucose; dTDP-4-dimethylamino-4,6-dideoxy-5-C-methyl-D-allose; dTDP-4-oxo-5-C-methyl-L-rhamnose; dTDP-4-amino-4,6-dideoxy-5-C-methyl-D-allose; dTDP-4-oxo-6-deoxy-D-glucose; dTDP-3-oxo-6-deoxy-D-glucose; dTDP-3-oxo-4,6-dideoxy-D-glucose; dTDP-3-amino-3,4,6-trideoxy-D-glucose; dTDP-D-desosamine; dTDP-6-deoxy-D-allose; dTDP-3-methyl-4-oxo-2,6-dideoxy-L-allose; dTDP-L-mycarose; Maltol; dTDP-L-megosamine; dTDP-L-olivose; dTDP-L-oleandrose; dTDP-4-oxo-2,6-dideoxy-D-glucose; dTDP-3-amino-3,6-dideoxy-D-glucose; dTDP-4-oxo-6-deoxy-D-allose; dTDP-4-oxo-2,6-dideoxy-L-mannose; dTDP-4-oxo-2,6-dideoxy-D-allose; dTDP-D-mycaminose; dTDP-3-amino-2,3,6-trideoxy-4-keto-D-glucose; dTDP-5-dimethyl-L-lyxose; dTDP-3-oxo-2,6-dideoxy-D-glucose; dTDP-2,6-dideoxy-D-kanosamine; dTDP-D-angolosamine; dTDP-4-oxo-2,3,6-trideoxy-D-glucose; dTDP-4-amino-2,3,4,6-tetradeoxy-D-glucose; dTDP-D-forosamine; dTDP-3-methyl-4-oxo-2,6-dideoxy-D-glucose; dTDP-3-amino-3,6-dideoxy-alpha-D-galactopyranose; dTDP-3-dimethylamino-3,6-dideoxy-alpha-D-galactopyranose; dTDP-3-dehydro-6-deoxy-alpha-D-galactopyranose; dTDP-3-acetamido-3,6-dideoxy-alpha-D-galactopyranose; dTDP-alpha-D-fucofuranose; dTDP-3-O-methyl-4-oxo-2,6-dideoxy-L-mannose; dTDP-3-N,N-dimethylamino-2,3,6-trideoxy-4-keto-D-glucose; dTDP-3-N,N-dimethylamino-4-oxo-2,3,6-trideoxy-L-allose; dTDP-4-hydroxyamino-4,6-dideoxy-alpha-D-glucose; dTDP-4-deoxy-4-thio-alpha-D-digitoxose; dTDP-3-O-methyl-beta-L-rhamnose; dTDP-4-oxo-alpha-D-xylose; dTDP-4-oxo-2-deoxy-alpha-D-pentos-2-ene; dTDP-4-oxo-2-deoxy-beta-L-xylose; dTDP-4-amino-2,4-dideoxy-beta-L-xylose; dTDP-4-methylamino-2,4-dideoxy-beta-L-xylose; dTDP-4-ethylamino-3-O-methyl-2,4-dideoxy-L-threo-pentopyranose; dTDP-3-methyl-4-oxo-alpha-D-ribopyranose; dTDP-madurosamine

Name of this pathway: Polyketide sugar unit biosynthesis - Allomuricauda ruestringensis
KEGG pathway mrs00523
Class: Metabolism > Metabolism of terpenoids and polyketides

[Modules complete in this genome]
  dTDP-L-Rha biosynthesis, Glc-1P => dTDP-L-Rha (M00793)

[Related pathways]
  Novobiocin biosynthesis; Amino sugar and nucleotide sugar metabolism; Streptomycin biosynthesis
